# Glycerolipid metabolism - Geobacillus thermoleovorans KCTC 3570
KEGG pathway gtk00561
Organism: Geobacillus thermoleovorans KCTC 3570 (Prokaryotes > Bacteria > Bacilli > Geobacillus)
Derived from the reference map by orthology, which does not show that the pathway is active here.
Class: Metabolism > Lipid metabolism

[Acylglycerol degradation (module M00098, partly present)]
(1) Triacylglycerol => 1,2-Diacyl-sn-glycerol. Triacylglycerol + H2O <=> 1,2-Diacyl-sn-glycerol + Fatty acid (R02250, EC 3.1.1.3). Catalysed by triacylglycerol lipase: GT3570_09350.
(2) 1,2-Diacyl-sn-glycerol => 1-Acylglycerol. 1,2-Diacyl-sn-glycerol + H2O <=> 1-Acylglycerol + Fatty acid (R02687, EC 3.1.1.3). Catalysed by triacylglycerol lipase: GT3570_09350.
(3) 1-Acylglycerol => Glycerol. Reaction R01351. No gene is listed for this step.

[Further reactions]
- 1-Acyl-sn-glycerol 3-phosphate => Phosphatidate. Phosphatidate + CoA <=> 1-Acyl-sn-glycerol 3-phosphate + Acyl-CoA (R02241, EC 2.3.1.51). Catalysed by 1-acyl-sn-glycerol-3-phosphate acyltransferase: GT3570_10605.
- Glycerol => sn-Glycerol 3-phosphate. ATP + Glycerol <=> ADP + sn-Glycerol 3-phosphate (R00847, EC 2.7.1.30). Catalysed by glycerol kinase: glpK (GT3570_06465).
- Acyl phosphate + sn-Glycerol 3-phosphate => 1-Acyl-sn-glycerol 3-phosphate. Acyl phosphate + sn-Glycerol 3-phosphate <=> 1-Acyl-sn-glycerol 3-phosphate + Orthophosphate (R12241, EC 2.3.1.275). Catalysed by acyl phosphate:glycerol-3-phosphate acyltransferase: GT3570_08440.
- 1,2-Diacyl-sn-glycerol => Phosphatidate. ATP + 1,2-Diacyl-sn-glycerol <=> ADP + Phosphatidate (R02240, EC 2.7.1.107). Catalysed by diacylglycerol kinase (ATP): GT3570_01735, GT3570_04445.
- 1,2-Diacyl-sn-glycerol => 3-D-Glucosyl-1,2-diacylglycerol. UDP-glucose + 1,2-Diacyl-sn-glycerol <=> UDP + 3-D-Glucosyl-1,2-diacylglycerol (R02689, EC 2.4.1.315). Catalysed by processive 1,2-diacylglycerol beta-glucosyltransferase: GT3570_01130.
- 3-D-Glucosyl-1,2-diacylglycerol => Diglucosyldiacylglycerol. 3-D-Glucosyl-1,2-diacylglycerol + UDP-glucose <=> Diglucosyldiacylglycerol + UDP (R04377, EC 2.4.1.315). Catalysed by processive 1,2-diacylglycerol beta-glucosyltransferase: GT3570_01130.
- Diglucosyldiacylglycerol => Glycerophosphoglycoglycerolipid. Phosphatidylglycerol + Diglucosyldiacylglycerol <=> 1,2-Diacyl-sn-glycerol + Glycerophosphoglycoglycerolipid (R05081, EC 2.7.8.20). Catalysed by lipoteichoic acid synthase: GT3570_01075.
- Digalactosyl-diacylglycerol => 1,2-Diacyl-3-beta-D-galactosyl-sn-glycerol. Digalactosyl-diacylglycerol + H2O <=> 1,2-Diacyl-3-beta-D-galactosyl-sn-glycerol + D-Galactose (R04470, EC 3.2.1.22). Catalysed by alpha-galactosidase: GT3570_10245.
- 1,2-Diacyl-sn-glycerol => 1,2-Diacyl-3-alpha-D-glucosyl-sn-glycerol. UDP-glucose + 1,2-Diacyl-sn-glycerol <=> UDP + 1,2-Diacyl-3-alpha-D-glucosyl-sn-glycerol (R10850, EC 2.4.1.337). Catalysed by 1,2-diacylglycerol 3-alpha-glucosyltransferase: GT3570_15260.
- alpha-Kojibiosyldiacylglycerol => Glycerophosphoglycoglycerolipid. Phosphatidylglycerol + alpha-Kojibiosyldiacylglycerol <=> 1,2-Diacyl-sn-glycerol + Glycerophosphoglycoglycerolipid (R10849, EC 2.7.8.20). Catalysed by lipoteichoic acid synthase: GT3570_01075.
- D-Glyceraldehyde <=> D-Glycerate. D-Glyceraldehyde + NAD+ + H2O <=> D-Glycerate + NADH + H+ (R01752, EC 1.2.1.3). Catalysed by aldehyde dehydrogenase (NAD+): GT3570_01010, GT3570_09505.
- D-Glycerate => 2-Phospho-D-glycerate. D-Glycerate + ATP <=> 2-Phospho-D-glycerate + ADP (R08572, EC 2.7.1.165). Catalysed by glycerate 2-kinase: GT3570_16985.
- Acyl-[acyl-carrier protein] => Acyl phosphate. Acyl-[acyl-carrier protein] + Orthophosphate <=> Acyl phosphate + Acyl-carrier protein (R12240, EC 2.3.1.274). Catalysed by phosphate acyltransferase: GT3570_05585.

[Compounds on the reference map, across all species]
UDP-glucose; Acyl-CoA; sn-Glycerol 3-phosphate; D-Glucose 1-phosphate; Glycerone phosphate; Glycerol; Fatty acid; Acyl-[acyl-carrier protein]; Glycerone; 3-Phospho-D-glycerate; D-Glycerate; Phosphatidate; Triacylglycerol; D-Glyceraldehyde; 2-Phospho-D-glycerate; 1,2-Diacyl-sn-glycerol; 1-Acyl-sn-glycerol 3-phosphate; 3-Hydroxypropanal; 1-Acylglycerol; Acyl phosphate; Propane-1,3-diol; 1,2-Diacyl-3-beta-D-galactosyl-sn-glycerol; 3-D-Glucosyl-1,2-diacylglycerol; 2-Acyl-3-O-(beta-D-galactosyl)-sn-glycerol; 1,2-Diacyl-3-[3-(alpha-D-N-acetylneuraminyl)-beta-D-galactosyl]-sn-glycerol; 3-beta-D-Galactosyl-sn-glycerol; Digalactosyl-diacylglycerol; Acyl1-monogalactosyl-diacylglycerol; Diglucosyldiacylglycerol; Glycerophosphoglycoglycerolipid; Lipoteichoic acid; 1,2-Diacyl-3-alpha-D-glucosyl-sn-glycerol; alpha-Kojibiosyldiacylglycerol; UDP-6-sulfoquinovose; Sulfoquinovosyldiacylglycerol; Glycerophosphoglycoglycerolipid; Lipoteichoic acid; 1,2-Diacyl-3-O-[beta-D-galactosyl-(1->6)-beta-D-galactosyl]-sn-glycerol

[Related pathways]
- Glycolysis / Gluconeogenesis; Fatty acid degradation; Glycerophospholipid metabolism
